Organism: Fervidicella metallireducens AeB. Proteins placed by automatic annotation (unreviewed entries).

Sub-pathway: UDP from UMP (UMPK route)
Step 1 of 1: UMP kinase (EC 2.7.4.22). Genes: pyrH (Q428_03395, A0A017RZG5)
  UMP + ATP = UDP + ADP [RHEA:24400]

Sub-pathway: CTP from UDP
Step 2 of 2: CTP synthase (glutamine hydrolyzing) (EC 6.3.4.2). Genes: pyrG (Q428_00470, A0A017RYP4)
  UTP + L-glutamine + ATP + H2O = CTP + L-glutamate + ADP + phosphate + 2 H(+) [RHEA:26426]
  UTP + NH4(+) + ATP = CTP + ADP + phosphate + 2 H(+) [RHEA:16597]
  L-glutamine + H2O = L-glutamate + NH4(+) [RHEA:15889]

Pathway: CTP biosynthesis via de novo pathway (pyrimidine metabolism) in Fervidicella metallireducens AeB.
